AMP biosynthesis via de novo pathway in Blastopirellula marina

Class: Purine metabolism. Proteins placed by automatic annotation (unreviewed entries).

Sub-pathway: AMP from IMP
Step 1 of 2: adenylosuccinate synthase (EC 6.3.4.4). Genes: purA (C5Y98_29350, A0A2S8F411), purA (C5Y83_24930, A0A2S8FCG1), purA (C5Y98_10860, A0A2S8G2J5), purA (C5Y96_01810, A0A2S8G7B9), purA (C5Y93_31145, A0A2S8GAT1), purA (C5Y93_06050, A0A2S8GRL9)
  IMP + L-aspartate + GTP = N(6)-(1,2-dicarboxyethyl)-AMP + GDP + phosphate + 2 H(+) [RHEA:15753]
Step 2 of 2: adenylosuccinate lyase (EC 4.3.2.2). Genes: C5Y98_00575 (A0A2S8GDZ3)
  N(6)-(1,2-dicarboxyethyl)-AMP = fumarate + AMP [RHEA:16853]
  (2S)-2-[5-amino-1-(5-phospho-beta-D-ribosyl)imidazole-4-carboxamido]succinate = 5-amino-1-(5-phospho-beta-D-ribosyl)imidazole-4-carboxamide + fumarate [RHEA:23920]
Step 2 of 2: adenylosuccinate lyase (EC 4.3.2.2). Genes: C5Y96_15290 (A0A2S8FAD9), C5Y83_14140 (A0A2S8FS19), C5Y93_26635 (A0A2S8GFR1)
  (2S)-2-[5-amino-1-(5-phospho-beta-D-ribosyl)imidazole-4-carboxamido]succinate = 5-amino-1-(5-phospho-beta-D-ribosyl)imidazole-4-carboxamide + fumarate [RHEA:23920]
  N(6)-(1,2-dicarboxyethyl)-AMP = fumarate + AMP [RHEA:16853]
